# KN538979.1_FG004 targets

Organism: Oryza longistaminata
Source: PlantRegMap
Method: promoter motif matches that lie in conserved elements or pass the FunTFBS conservation filter

Targets with a functional binding site (FunTFBS) (167):
KN539556.1_FG008, KN538843.1_FG001, KN541603.1_FG002, KN539271.1_FG008, KN539025.1_FG017, KN538981.1_FG008, KN538763.1_FG044, KN538884.1_FG013, KN539788.1_FG007, KN539740.1_FG005, KN540112.1_FG005, KN538726.1_FG041, KN541640.1_FG001, KN539097.1_FG002, KN539127.1_FG008, KN539637.1_FG004, KN540448.1_FG003, KN538702.1_FG026, KN538685.1_FG052, KN538735.1_FG058, KN539057.1_FG004, KN539076.1_FG003, KN542585.1_FG001, KN539296.1_FG002, KN538834.1_FG017,
KN538693.1_FG100, KN539716.1_FG003, KN538683.1_FG044, KN538700.1_FG048, KN538692.1_FG009, KN540738.1_FG002, KN539263.1_FG004, KN538867.1_FG002, KN538705.1_FG033, KN539445.1_FG007, KN539746.1_FG003, KN539246.1_FG002, KN539441.1_FG012, KN541465.1_FG002, KN540270.1_FG002, KN541337.1_FG002, KN539087.1_FG006, KN538740.1_FG060, KN538838.1_FG021, KN539027.1_FG008, KN539556.1_FG002, KN539390.1_FG013, KN540839.1_FG003, KN538812.1_FG011, KN539034.1_FG013,
KN542298.1_FG001, KN539352.1_FG006, KN539038.1_FG009, KN538812.1_FG046, KN539496.1_FG010, KN539104.1_FG003, KN538895.1_FG006, KN538789.1_FG026, KN539228.1_FG006, KN539418.1_FG012, KN540737.1_FG002, KN540751.1_FG003, KN540090.1_FG005, KN539149.1_FG004, KN538762.1_FG041, KN539399.1_FG008, KN539293.1_FG008, KN539147.1_FG001, KN540545.1_FG003, KN540992.1_FG003, KN539681.1_FG002, KN538971.1_FG005, KN539333.1_FG005, KN539564.1_FG005, KN538725.1_FG021,
KN539127.1_FG005, KN539571.1_FG001, KN539034.1_FG020, KN539312.1_FG011, KN538972.1_FG005, KN540617.1_FG003, KN539300.1_FG002, KN538826.1_FG062, KN538693.1_FG137, KN540410.1_FG005, KN538692.1_FG065, KN540848.1_FG003, KN539086.1_FG003, KN538724.1_FG108, KN538856.1_FG007, KN541231.1_FG003, KN538813.1_FG018, KN538806.1_FG043, KN538732.1_FG009, KN540601.1_FG001, KN538843.1_FG006, KN541483.1_FG002, KN540363.1_FG002, KN538953.1_FG002, KN538699.1_FG016,
KN539509.1_FG007, KN539609.1_FG004, KN539092.1_FG009, KN542890.1_FG001, KN540079.1_FG004, KN540114.1_FG003, KN538911.1_FG016, KN539214.1_FG008, KN538703.1_FG050, KN539061.1_FG018, KN538712.1_FG069, KN538957.1_FG008, KN539344.1_FG013, KN539085.1_FG002, KN538757.1_FG014, KN538766.1_FG039, KN538855.1_FG004, KN538813.1_FG019, KN538790.1_FG035, KN539216.1_FG003, KN539206.1_FG006, KN539728.1_FG004, KN540741.1_FG003, KN539367.1_FG002, KN538795.1_FG009,
KN538762.1_FG017, KN540415.1_FG003, KN538757.1_FG055, KN539832.1_FG008, KN542745.1_FG001, KN538784.1_FG002, KN541683.1_FG002, KN539082.1_FG012, KN539510.1_FG001, KN538899.1_FG001, KN538743.1_FG012, KN538877.1_FG003, KN539196.1_FG009, KN538836.1_FG031, KN538807.1_FG003, KN539018.1_FG011, KN538779.1_FG002, KN538826.1_FG001, KN538813.1_FG011, KN538805.1_FG040, KN540260.1_FG002, KN538723.1_FG015, KN541170.1_FG001, KN538736.1_FG061, KN539362.1_FG003,
KN538709.1_FG057, KN540123.1_FG005, KN538991.1_FG006, KN541980.1_FG001, KN538710.1_FG040, KN539950.1_FG002, KN538894.1_FG008, KN538958.1_FG001, KN538688.1_FG180, KN539387.1_FG013, KN538782.1_FG001, KN540085.1_FG003, KN539119.1_FG012, KN539576.1_FG005, KN538721.1_FG016, KN538948.1_FG001, KN539436.1_FG010

Targets with a motif in a conserved element (459):
KN538681.1_FG065, KN538681.1_FG166, KN538681.1_FG302, KN538681.1_FG309, KN538685.1_FG015, KN538685.1_FG048, KN538686.1_FG096, KN538686.1_FG137, KN538687.1_FG103, KN538688.1_FG189, KN538689.1_FG047, KN538689.1_FG078, KN538690.1_FG075, KN538690.1_FG093, KN538691.1_FG005, KN538691.1_FG147, KN538692.1_FG015, KN538693.1_FG017, KN538693.1_FG060, KN538693.1_FG098, KN538693.1_FG101, KN538696.1_FG041, KN538697.1_FG011, KN538697.1_FG047, KN538697.1_FG073,
KN538699.1_FG034, KN538699.1_FG044, KN538701.1_FG089, KN538702.1_FG058, KN538705.1_FG011, KN538705.1_FG028, KN538705.1_FG029, KN538706.1_FG019, KN538706.1_FG020, KN538707.1_FG053, KN538708.1_FG013, KN538708.1_FG035, KN538708.1_FG057, KN538710.1_FG013, KN538711.1_FG003, KN538713.1_FG001, KN538713.1_FG012, KN538713.1_FG013, KN538713.1_FG020, KN538714.1_FG040, KN538714.1_FG072, KN538715.1_FG124, KN538716.1_FG013, KN538717.1_FG010, KN538719.1_FG045,
KN538720.1_FG054, KN538721.1_FG011, KN538722.1_FG010, KN538722.1_FG032, KN538724.1_FG003, KN538727.1_FG045, KN538727.1_FG079, KN538728.1_FG001, KN538728.1_FG037, KN538728.1_FG038, KN538728.1_FG080, KN538729.1_FG025, KN538733.1_FG016, KN538735.1_FG004, KN538736.1_FG005, KN538736.1_FG015, KN538740.1_FG055, KN538741.1_FG002, KN538741.1_FG010, KN538741.1_FG015, KN538741.1_FG046, KN538743.1_FG005, KN538743.1_FG049, KN538745.1_FG012, KN538745.1_FG024,
KN538749.1_FG007, KN538750.1_FG002, KN538750.1_FG046, KN538753.1_FG002, KN538755.1_FG005, KN538756.1_FG008, KN538757.1_FG012, KN538762.1_FG037, KN538762.1_FG049, KN538764.1_FG042, KN538765.1_FG019, KN538767.1_FG033, KN538767.1_FG036, KN538770.1_FG012, KN538775.1_FG002, KN538775.1_FG004, KN538775.1_FG029, KN538775.1_FG045, KN538777.1_FG022, KN538778.1_FG003, KN538781.1_FG051, KN538782.1_FG005, KN538783.1_FG033, KN538785.1_FG045, KN538788.1_FG033,
KN538789.1_FG006, KN538792.1_FG025, KN538798.1_FG004, KN538802.1_FG028, KN538803.1_FG001, KN538803.1_FG030, KN538810.1_FG010, KN538811.1_FG008, KN538814.1_FG001, KN538814.1_FG002, KN538815.1_FG005, KN538815.1_FG009, KN538815.1_FG042, KN538815.1_FG049, KN538823.1_FG001, KN538823.1_FG030, KN538826.1_FG049, KN538828.1_FG007, KN538830.1_FG040, KN538831.1_FG024, KN538832.1_FG001, KN538835.1_FG005, KN538835.1_FG030, KN538836.1_FG002, KN538838.1_FG053,
KN538840.1_FG004, KN538841.1_FG005, KN538841.1_FG010, KN538841.1_FG015, KN538841.1_FG057, KN538842.1_FG016, KN538847.1_FG039, KN538848.1_FG007, KN538848.1_FG016, KN538849.1_FG006, KN538852.1_FG010, KN538856.1_FG009, KN538857.1_FG006, KN538859.1_FG005, KN538863.1_FG033, KN538863.1_FG037, KN538864.1_FG034, KN538865.1_FG006, KN538866.1_FG004, KN538866.1_FG027, KN538867.1_FG008, KN538868.1_FG002, KN538869.1_FG027, KN538870.1_FG006, KN538872.1_FG007,
KN538872.1_FG011, KN538873.1_FG048, KN538873.1_FG053, KN538876.1_FG002, KN538876.1_FG012, KN538881.1_FG039, KN538882.1_FG021, KN538883.1_FG008, KN538885.1_FG017, KN538885.1_FG053, KN538891.1_FG002, KN538893.1_FG010, KN538899.1_FG013, KN538900.1_FG009, KN538901.1_FG003, KN538902.1_FG027, KN538903.1_FG001, KN538903.1_FG011, KN538909.1_FG018, KN538912.1_FG003, KN538914.1_FG005, KN538915.1_FG009, KN538915.1_FG016, KN538917.1_FG004, KN538919.1_FG019,
KN538920.1_FG022, KN538921.1_FG008, KN538924.1_FG017, KN538928.1_FG008, KN538928.1_FG015, KN538933.1_FG005, KN538939.1_FG016, KN538940.1_FG004, KN538942.1_FG013, KN538942.1_FG019, KN538946.1_FG003, KN538946.1_FG013, KN538958.1_FG013, KN538959.1_FG010, KN538959.1_FG015, KN538963.1_FG013, KN538967.1_FG017, KN538971.1_FG007, KN538973.1_FG004, KN538973.1_FG007, KN538973.1_FG010, KN538976.1_FG017, KN538977.1_FG003, KN538981.1_FG002, KN538984.1_FG009,
KN538986.1_FG024, KN538988.1_FG001, KN538991.1_FG004, KN538997.1_FG008, KN539003.1_FG002, KN539008.1_FG008, KN539010.1_FG009, KN539012.1_FG008, KN539015.1_FG003, KN539020.1_FG007, KN539021.1_FG002, KN539021.1_FG005, KN539021.1_FG015, KN539030.1_FG012, KN539031.1_FG010, KN539033.1_FG017, KN539039.1_FG004, KN539041.1_FG015, KN539043.1_FG006, KN539046.1_FG009, KN539046.1_FG017, KN539051.1_FG004, KN539052.1_FG006, KN539056.1_FG008, KN539059.1_FG003,
KN539059.1_FG016, KN539061.1_FG014, KN539061.1_FG023, KN539064.1_FG006, KN539066.1_FG008, KN539070.1_FG006, KN539072.1_FG007, KN539079.1_FG001, KN539089.1_FG007, KN539090.1_FG008, KN539092.1_FG005, KN539093.1_FG008, KN539095.1_FG006, KN539095.1_FG014, KN539100.1_FG001, KN539103.1_FG007, KN539113.1_FG010, KN539116.1_FG017, KN539119.1_FG013, KN539120.1_FG007, KN539121.1_FG011, KN539123.1_FG005, KN539124.1_FG003, KN539129.1_FG005, KN539129.1_FG014,
KN539135.1_FG002, KN539137.1_FG005, KN539146.1_FG001, KN539149.1_FG009, KN539153.1_FG004, KN539154.1_FG005, KN539157.1_FG002, KN539157.1_FG015, KN539161.1_FG004, KN539161.1_FG007, KN539167.1_FG009, KN539174.1_FG005, KN539179.1_FG012, KN539180.1_FG013, KN539185.1_FG008, KN539195.1_FG001, KN539195.1_FG011, KN539204.1_FG006, KN539205.1_FG018, KN539211.1_FG009, KN539211.1_FG011, KN539214.1_FG007, KN539216.1_FG006, KN539217.1_FG012, KN539218.1_FG003,
KN539219.1_FG009, KN539222.1_FG012, KN539225.1_FG002, KN539241.1_FG010, KN539249.1_FG007, KN539249.1_FG013, KN539252.1_FG004, KN539253.1_FG009, KN539257.1_FG001, KN539261.1_FG010, KN539274.1_FG021, KN539278.1_FG012, KN539283.1_FG004, KN539288.1_FG001, KN539288.1_FG004, KN539295.1_FG010, KN539296.1_FG007, KN539301.1_FG001, KN539317.1_FG003, KN539329.1_FG016, KN539330.1_FG004, KN539331.1_FG004, KN539331.1_FG009, KN539340.1_FG003, KN539340.1_FG006,
KN539342.1_FG004, KN539355.1_FG003, KN539363.1_FG003, KN539365.1_FG010, KN539373.1_FG010, KN539377.1_FG004, KN539387.1_FG001, KN539387.1_FG014, KN539396.1_FG005, KN539403.1_FG013, KN539406.1_FG001, KN539420.1_FG002, KN539420.1_FG004, KN539443.1_FG004, KN539449.1_FG001, KN539454.1_FG009, KN539458.1_FG011, KN539462.1_FG002, KN539464.1_FG004, KN539468.1_FG001, KN539504.1_FG001, KN539504.1_FG002, KN539510.1_FG003, KN539518.1_FG004, KN539522.1_FG010,
KN539526.1_FG006, KN539536.1_FG004, KN539538.1_FG005, KN539548.1_FG010, KN539550.1_FG012, KN539567.1_FG001, KN539567.1_FG006, KN539582.1_FG004, KN539595.1_FG003, KN539596.1_FG003, KN539603.1_FG003, KN539605.1_FG003, KN539608.1_FG004, KN539639.1_FG002, KN539648.1_FG001, KN539681.1_FG010, KN539684.1_FG010, KN539690.1_FG007, KN539697.1_FG001, KN539702.1_FG009, KN539704.1_FG007, KN539704.1_FG012, KN539705.1_FG006, KN539713.1_FG003, KN539713.1_FG010,
KN539723.1_FG008, KN539802.1_FG002, KN539810.1_FG001, KN539816.1_FG001, KN539827.1_FG011, KN539828.1_FG002, KN539829.1_FG016, KN539830.1_FG006, KN539832.1_FG006, KN539848.1_FG006, KN539876.1_FG007, KN539879.1_FG003, KN539884.1_FG005, KN539884.1_FG006, KN539894.1_FG002, KN539906.1_FG001, KN539916.1_FG002, KN539929.1_FG001, KN539944.1_FG006, KN539956.1_FG004, KN539965.1_FG003, KN540012.1_FG001, KN540016.1_FG005, KN540017.1_FG002, KN540038.1_FG004,
KN540045.1_FG005, KN540114.1_FG001, KN540138.1_FG001, KN540200.1_FG001, KN540200.1_FG002, KN540220.1_FG003, KN540225.1_FG002, KN540229.1_FG005, KN540244.1_FG001, KN540277.1_FG001, KN540282.1_FG001, KN540283.1_FG006, KN540299.1_FG003, KN540305.1_FG001, KN540316.1_FG003, KN540391.1_FG002, KN540465.1_FG003, KN540466.1_FG003, KN540475.1_FG004, KN540486.1_FG003, KN540494.1_FG004, KN540496.1_FG005, KN540501.1_FG001, KN540519.1_FG005, KN540522.1_FG001,
KN540527.1_FG003, KN540584.1_FG002, KN540599.1_FG002, KN540605.1_FG003, KN540614.1_FG003, KN540622.1_FG001, KN540680.1_FG006, KN540693.1_FG001, KN540729.1_FG002, KN540737.1_FG001, KN540772.1_FG001, KN540775.1_FG003, KN540791.1_FG001, KN540796.1_FG003, KN540805.1_FG003, KN540810.1_FG001, KN540822.1_FG003, KN540828.1_FG001, KN540869.1_FG002, KN540897.1_FG002, KN540901.1_FG001, KN540980.1_FG003, KN541016.1_FG003, KN541024.1_FG004, KN541029.1_FG003,
KN541033.1_FG002, KN541090.1_FG001, KN541118.1_FG001, KN541160.1_FG005, KN541185.1_FG002, KN541188.1_FG003, KN541188.1_FG004, KN541190.1_FG003, KN541190.1_FG004, KN541286.1_FG001, KN541348.1_FG002, KN541401.1_FG002, KN541436.1_FG001, KN541469.1_FG001, KN541509.1_FG004, KN541552.1_FG004, KN541659.1_FG002, KN541667.1_FG002, KN541787.1_FG002, KN541839.1_FG002, KN541871.1_FG002, KN541942.1_FG002, KN541979.1_FG001, KN542276.1_FG001, KN542427.1_FG001,
KN542467.1_FG002, KN542590.1_FG001, KN542691.1_FG001, KN542727.1_FG001, KN542814.1_FG001, KN542819.1_FG001, KN542926.1_FG003, KN543010.1_FG001, KN543050.1_FG001
